Glycogen biosynthesis in Burkholderia territorii

Class: Glycan biosynthesis. Proteins placed by automatic annotation (unreviewed entries).

Other members. Genes: glgB (WT27_15175, A0A106E6Y4)
